MapMan bin: Cell division > cytokinesis > endoplasmic reticulum (ER) reorganisation
Species: Spirodela polyrhiza
Database: MapMan bin assignment (MapMan store resource 545)
Identifier: 13.4.5
Parent bin: Cell division > cytokinesis
Child terms with annotated genes: Cell division > cytokinesis > endoplasmic reticulum (ER) reorganisation > ER-tubule curvature-inducing protein (Reticulon) (9); Cell division > cytokinesis > endoplasmic reticulum (ER) reorganisation > ER tubulae formation factor (RHD3/RL) (2); Cell division > cytokinesis > endoplasmic reticulum (ER) reorganisation > regulatory E3 ubiquitin protein ligase (LUNAPARK) (2); Cell division > cytokinesis > endoplasmic reticulum (ER) reorganisation > ER body formation factor (NAIP) (2)

Cell division > cytokinesis > endoplasmic reticulum (ER) reorganisation > ER-tubule curvature-inducing protein (Reticulon) (9):
- spipo8g0043800
- spipo22g0022900
- spipo14g0043500
- spipo3g0003300
- spipo26g0009000
- spipo12g0003500
- spipo8g0024500
- spipo2g0119800
- spipo18g0010400

Cell division > cytokinesis > endoplasmic reticulum (ER) reorganisation > ER tubulae formation factor (RHD3/RL) (2):
spipo21g0025800, spipo24g0024500

Cell division > cytokinesis > endoplasmic reticulum (ER) reorganisation > regulatory E3 ubiquitin protein ligase (LUNAPARK) (2):
spipo17g0037400, spipo1g0049200

Cell division > cytokinesis > endoplasmic reticulum (ER) reorganisation > ER body formation factor (NAIP) (2):
- spipo0g0042000
- spipo3g0045900
